One subsystem of EMBL GEMs Paenibacillus polymyxa SC2, a genome-scale metabolic model of Paenibacillus polymyxa SC2: 3 reactions and 1 gene.
The model file names no subsystems; reactions are grouped by the subsystem or pathway that their identifiers have in BiGG, VMH, KEGG or MetaCyc, so a group may be only a fragment of its pathway.

1. Mannase
   H2O + Mannotetraose → D-Mannose + Mannotriose (beta-1,4)  (cytosol)
   Genes: WP_014599645.1

2. Mannase
   H2O + Mannotriose (beta-1,4) → D-Mannose + Mannobiose (beta-1,4)  (cytosol)
   Genes: WP_014599645.1

3. Mannase
   H2O + Mannobiose (beta-1,4) → 2 D-Mannose  (cytosol)
   Genes: WP_014599645.1

Subsystem: Mannan Metabolism